# RNA degradation - Marinobacter nanhaiticus
KEGG pathway mnk03018
Organism: Marinobacter nanhaiticus (Prokaryotes > Bacteria > other Gammaproteobacteria > Marinobacter)
Projected from a reference pathway through KEGG orthologs, so not all of it need apply to this organism.
Only part of this genome's gene assignments is listed here.
Class: Genetic Information Processing > Folding, sorting and degradation

## Genes
- ppk1 (RE428_45170): polyphosphate kinase [K00937; EC 2.7.4.1]
- pnp (RE428_40150): polyribonucleotide nucleotidyltransferase [K00962; EC 2.7.7.8]
- eno (RE428_28960): enolase 1/2/3 [K01689; EC 4.2.1.11]
- rho (RE428_06270): transcription termination factor Rho [K03628]
- recQ (RE428_24770): ATP-dependent DNA helicase RecQ [K03654; EC 5.6.2.4]
- hfq (RE428_16920): host factor-I protein [K03666]
- rhlB (RE428_21060): ATP-dependent RNA helicase RhlB [K03732; EC 5.6.2.7]
- dnaK (RE428_40350): molecular chaperone DnaK [K04043]
- groL_1 (RE428_30350): chaperonin GroEL [K04077; EC 5.6.1.7]
- groL_2 (RE428_41990): chaperonin GroEL [K04077; EC 5.6.1.7]
- rne (RE428_19910): ribonuclease E [K08300; EC 3.1.26.12]
- rnr_1 (RE428_36330): ribonuclease R [K12573; EC 3.1.13.1]
- rnr_2 (RE428_47660): ribonuclease R [K12573; EC 3.1.13.1]
